Fatty acid biosynthesis in Candidatus Mikella endobia

Class: Lipid metabolism. Proteins placed by automatic annotation (unreviewed entries).

Member: enoyl-[acyl-carrier-protein] reductase (NADH) (EC 1.3.1.9). Genes: fabI (PMARG_ME00134, A0A143WQ14)
  a 2,3-saturated acyl-[ACP] + NAD(+) = a (2E)-enoyl-[ACP] + NADH + H(+) [RHEA:10240]
Member: 3-oxoacyl-[acyl-carrier-protein] reductase (EC 1.1.1.100). Genes: fabG (PMARG_ME00307, A0A143WQS7)
  a (3R)-hydroxyacyl-[ACP] + NADP(+) = a 3-oxoacyl-[ACP] + NADPH + H(+) [RHEA:17397]
Member: [acyl-carrier-protein] S-malonyltransferase (EC 2.3.1.39). Genes: fabD (PMARG_ME00306, A0A143WT67)
  holo-[ACP] + malonyl-CoA = malonyl-[ACP] + CoA [RHEA:41792]
Other members. Genes: acpP (PMARG_ME00308, A0A143WQU4)
